# Protein homeostasis > ubiquitin-proteasome system > 26S proteasome > 20S core particle > alpha-type components

Organism: Glycine max
Source: MapMan bin assignment (PLAZA 5.0)

Protein homeostasis > ubiquitin-proteasome system > 26S proteasome > 20S core particle > alpha-type components > component alpha type-1 (2):
LOC100803124, PAA1

Protein homeostasis > ubiquitin-proteasome system > 26S proteasome > 20S core particle > alpha-type components > component alpha type-2 (4):
LOC100527630 LOC100799108 LOC100795748 LOC100807110

Protein homeostasis > ubiquitin-proteasome system > 26S proteasome > 20S core particle > alpha-type components > component alpha type-3 (4):
LOC100793282, LOC100802854, LOC102662733, LOC100786457

Protein homeostasis > ubiquitin-proteasome system > 26S proteasome > 20S core particle > alpha-type components > component alpha type-4 (2):
LOC100790481, LOC100808731

Protein homeostasis > ubiquitin-proteasome system > 26S proteasome > 20S core particle > alpha-type components > component alpha type-5 (4):
- LOC100499756 (uncharacterized LOC100499756)
- LOC100796147 (proteasome subunit alpha type-5)
- LOC100799919 (proteasome subunit alpha type-5-like)
- PAE1 (20S proteasome subunit)

Protein homeostasis > ubiquitin-proteasome system > 26S proteasome > 20S core particle > alpha-type components > component alpha type-6 (3):
- LOC100792921 (proteasome subunit alpha type-1-B)
- LOC100797380 (proteasome subunit alpha type-1-A)
- LOC100819051 (proteasome subunit alpha type-1-B)

Protein homeostasis > ubiquitin-proteasome system > 26S proteasome > 20S core particle > alpha-type components > component alpha type-7 (2):
LOC100527499 LOC100820387

Identifier: 19.2.5.1.1
Parent bin: Protein homeostasis > ubiquitin-proteasome system > 26S proteasome > 20S core particle
Child terms with annotated genes: Protein homeostasis > ubiquitin-proteasome system > 26S proteasome > 20S core particle > alpha-type components > component alpha type-1 (2); Protein homeostasis > ubiquitin-proteasome system > 26S proteasome > 20S core particle > alpha-type components > component alpha type-2 (4); Protein homeostasis > ubiquitin-proteasome system > 26S proteasome > 20S core particle > alpha-type components > component alpha type-3 (4); Protein homeostasis > ubiquitin-proteasome system > 26S proteasome > 20S core particle > alpha-type components > component alpha type-4 (2); Protein homeostasis > ubiquitin-proteasome system > 26S proteasome > 20S core particle > alpha-type components > component alpha type-5 (4); Protein homeostasis > ubiquitin-proteasome system > 26S proteasome > 20S core particle > alpha-type components > component alpha type-6 (3); Protein homeostasis > ubiquitin-proteasome system > 26S proteasome > 20S core particle > alpha-type components > component alpha type-7 (2)
